A KEGG organism pathway
Organism: Pan paniscus (bonobo) (Eukaryotes > Animals > Mammals > Primates)
Derived from the reference map by orthology, which does not show that the pathway is active here.

## Reaction sequence 1 (genes listed for only part of it)
Step 1: UDP-glucose <=> UDP-glucuronate. UDP-glucose + H2O + 2 NAD+ <=> UDP-glucuronate + 2 NADH + 2 H+ (R00286, EC 1.1.1.22). Catalysed by UDPglucose 6-dehydrogenase: UGDH (100976107).
Step 2: UDP-glucuronate <=> beta-D-Glucuronoside. UDP-glucuronate + ROH <=> UDP + beta-D-Glucuronoside (R01383, EC 2.4.1.17). Catalysed by glucuronosyltransferase: 100973813, UGT2B4 (100974387), UGT2B15 (100974709), 100975382, 100975751, 100976704, 100977043, 100977378, UGT2A3 (100978938), 100980327, UGT2B10 (100980995), 100984166, 100986642, 117979273, 117979275, 117979276, 117979277, 129397317, 129397346, 129397347, 129397348.
Step 3: beta-D-Glucuronoside => D-Glucuronate. H2O + beta-D-Glucuronoside <=> D-Glucuronate + Alcohol (R01478, EC 3.2.1.31). Catalysed by beta-glucuronidase: GUSB (100979236); klotho: KL (100974059).
Step 4: D-Glucuronate <=> L-Gulonate. L-Gulonate + NADP+ <=> D-Glucuronate + NADPH + H+ (R01481, EC 1.1.1.2). Catalysed by alcohol dehydrogenase (NADP+): AKR1A1 (100990701).
Step 5: L-Gulonate <=> 3-Dehydro-L-gulonate. L-Gulonate + NAD+ <=> 3-Dehydro-L-gulonate + NADH + H+ (R02640, EC 1.1.1.45). Catalysed by L-gulonate 3-dehydrogenase: CRYL1 (100972837).
Step 6: 3-Dehydro-L-gulonate <=> L-Xylulose. Reaction R01905. No gene is listed for this step.
Step 7: L-Xylulose <=> Xylitol. Xylitol + NADP+ <=> L-Xylulose + NADPH + H+ (R01904, EC 1.1.1.10). Catalysed by L-xylulose reductase: DCXR (100986866).
Step 8: Xylitol <=> D-Xylulose. Xylitol + NAD+ <=> D-Xylulose + NADH + H+ (R01896, EC 1.1.1.14). Catalysed by L-iditol 2-dehydrogenase: SORD (100978081).
Step 9: D-Xylulose <=> D-Xylulose 5-phosphate. ATP + D-Xylulose <=> ADP + D-Xylulose 5-phosphate (R01639, EC 2.7.1.17). Catalysed by xylulokinase: XYLB (100994568).

## Further reactions
D-Glucose 1-phosphate => UDP-glucose. UTP + D-Glucose 1-phosphate <=> Diphosphate + UDP-glucose (R00289, EC 2.7.7.9). Catalysed by UTP--glucose-1-phosphate uridylyltransferase: UGP2 (100980155).
Xylitol <=> D-Xylose. Xylitol + NADP+ <=> D-Xylose + NADPH + H+ (R01431, EC 1.1.1.21). Catalysed by aldehyde reductase: AKR1B15 (100967410), AKR1B10 (100975756), AKR1B1 (100996067).
D-Xylose => D-Xylonolactone. D-Xylose + NADP+ <=> D-Xylonolactone + NADPH + H+ (R01430, EC 1.1.1.179). Catalysed by dihydrodiol dehydrogenase / D-xylose 1-dehydrogenase (NADP): DHDH (100991467).
D-Ribulose 5-phosphate <=> D-Xylulose 5-phosphate (R01529, EC 5.1.3.1). Catalysed by ribulose-phosphate 3-epimerase: RPE (100987818), RPEL1 (100992819).
D-Ribulose <=> D-Ribulose 5-phosphate. ATP + D-Ribulose <=> ADP + D-Ribulose 5-phosphate (R01526, EC 2.7.1.47). Catalysed by D-ribulokinase: FGGY (100982803).
L-Arabitol <=> L-Arabinose. L-Arabitol + NAD+ <=> L-Arabinose + NADH + H+ (R01758, EC 1.1.1.21). Catalysed by aldehyde reductase: AKR1B15, AKR1B10, AKR1B1.
L-Arabitol <=> L-Arabinose. L-Arabitol + NADP+ <=> L-Arabinose + NADPH + H+ (R01759, EC 1.1.1.21). Catalysed by aldehyde reductase: AKR1B15, AKR1B10, AKR1B1.
D-Ribitol 5-phosphate <=> CDP-ribitol. CTP + D-Ribitol 5-phosphate <=> Diphosphate + CDP-ribitol (R02921, EC 2.7.7.40). Catalysed by D-ribitol-5-phosphate cytidylyltransferase: CRPPA (100989529).

This pathway is Pentose and glucuronate interconversions - Pan paniscus (bonobo).
KEGG pathway pps00040
Class: Metabolism > Carbohydrate metabolism

## Modules complete in this genome
Glucuronate pathway (uronate pathway) (M00014)
